MapMan bin: Coenzyme metabolism > chlorophyll metabolism > chlorophyll catabolism > chlorophyll b reductase complex > component NYC1
Species: Beta vulgaris
Database: MapMan bin assignment (PLAZA 5.0)
Identifier: 7.13.2.4.1
Parent bin: Coenzyme metabolism > chlorophyll metabolism > chlorophyll catabolism > chlorophyll b reductase complex

Genes assigned to this bin (1):
- EL10Ac8g18487
